A KEGG organism pathway
Organism: Tessaracoccus palaemonis (Prokaryotes > Bacteria > Actinomycetota > Tessaracoccus)
Genes are placed on KEGG's reference pathway by orthology. The organism may not use every step.
Only part of this genome's gene assignments is listed here.

## Reaction sequence 1
(1) Acetyl-CoA <=> Acetyl phosphate. Acetyl-CoA + Orthophosphate <=> CoA + Acetyl phosphate (R00230, EC 2.3.1.8). Catalysed by phosphate acetyltransferase: pta (KDB89_00670); putative phosphotransacetylase: pduL (KDB89_01930).
(2) Acetyl phosphate <=> Acetate. ATP + Acetate <=> ADP + Acetyl phosphate (R00315, EC 2.7.2.1). Catalysed by acetate kinase: KDB89_00665.

## Further reactions
- L-Alanine <=> Pyruvate. L-Alanine + NAD+ + H2O <=> Pyruvate + Ammonia + NADH + H+ (R00396, EC 1.4.1.1). Catalysed by alanine dehydrogenase: ald (KDB89_12975).

Name of this pathway: Taurine and hypotaurine metabolism - Tessaracoccus palaemonis
KEGG pathway tej00430
Class: Metabolism > Metabolism of other amino acids

## Modules complete in this genome
- Phosphate acetyltransferase-acetate kinase pathway, acetyl-CoA => acetate (M00579)
